Lipoprotein biosynthesis (diacylglyceryl transfer) in Flavobacterium caseinilyticum

Class: Protein modification. Proteins placed by automatic annotation (unreviewed entries).

Member: phosphatidylglycerol--prolipoprotein diacylglyceryl transferase (EC 2.5.1.145). Genes: lgt (E0F89_12310, A0A4R5AWY0), lgt (E0F89_16055, A0A4V2YTK6)
  L-cysteinyl-[prolipoprotein] + a 1,2-diacyl-sn-glycero-3-phospho-(1'-sn-glycerol) = an S-1,2-diacyl-sn-glyceryl-L-cysteinyl-[prolipoprotein] + sn-glycerol 1-phosphate + H(+) [RHEA:56712]
